Organism: Chitinophaga skermanii. Proteins placed by automatic annotation (unreviewed entries).

Sub-pathway: CO(2) and NH(3) from urea (urease route)
Step 1 of 1: urease (EC 3.5.1.5). Genes: ureC (LX64_00506, A0A327R216), ureB (LX64_00507, A0A327R2J7), ureA (LX64_00508, A0A327R2P5)
  urea + 2 H2O + H(+) = hydrogencarbonate + 2 NH4(+) [RHEA:20557]

Pathway: urea degradation (nitrogen metabolism) in Chitinophaga skermanii.
